Valine, leucine and isoleucine biosynthesis - Halobacteriovorax marinus
KEGG pathway bmx00290
Organism: Halobacteriovorax marinus (Prokaryotes > Bacteria > Bdellovibrionota > Halobacteriovorax)
Derived from the reference map by orthology, which does not show that the pathway is active here.
Class: Metabolism > Amino acid metabolism

Valine/isoleucine biosynthesis, pyruvate => valine / 2-oxobutanoate => isoleucine (module M00019, partly present):
1) Pyruvate => (S)-2-Acetolactate. Reaction R00226. No gene is listed for this step.
2) (S)-2-Acetolactate <=> 3-Hydroxy-3-methyl-2-oxobutanoic acid (R05071, EC 1.1.1.86). Catalysed by ketol-acid reductoisomerase: ilvC (BMS_0609).
3) 3-Hydroxy-3-methyl-2-oxobutanoic acid <=> (R)-2,3-Dihydroxy-3-methylbutanoate. (R)-2,3-Dihydroxy-3-methylbutanoate + NADP+ <=> 3-Hydroxy-3-methyl-2-oxobutanoic acid + NADPH + H+ (R04440, EC 1.1.1.86). Catalysed by ketol-acid reductoisomerase: ilvC.
* Alternative to steps 2-3: (S)-2-Acetolactate => (R)-2,3-Dihydroxy-3-methylbutanoate. (R)-2,3-Dihydroxy-3-methylbutanoate + NADP+ <=> (S)-2-Acetolactate + NADPH + H+ (R04439, EC 1.1.1.86). Catalysed by ketol-acid reductoisomerase: ilvC.
4) (R)-2,3-Dihydroxy-3-methylbutanoate => 3-Methyl-2-oxobutanoic acid. Reaction R04441. No gene is listed for this step.
5) 3-Methyl-2-oxobutanoic acid => L-Valine. L-Valine + 2-Oxoglutarate <=> 3-Methyl-2-oxobutanoic acid + L-Glutamate (R01214, EC 2.6.1.42). Catalysed by branched-chain amino acid aminotransferase: BMS_0610, dat (BMS_2294), ilvE (BMS_2509).
6) New starting compound: 2-Oxobutanoate => (S)-2-Aceto-2-hydroxybutanoate. Reaction R08648. No gene is listed for this step.
7) (S)-2-Aceto-2-hydroxybutanoate <=> (R)-3-Hydroxy-3-methyl-2-oxopentanoate (R05069, EC 1.1.1.86). Catalysed by ketol-acid reductoisomerase: ilvC.
8) (R)-3-Hydroxy-3-methyl-2-oxopentanoate <=> (R)-2,3-Dihydroxy-3-methylpentanoate. (R)-2,3-Dihydroxy-3-methylpentanoate + NADP+ <=> (R)-3-Hydroxy-3-methyl-2-oxopentanoate + NADPH + H+ (R05068, EC 1.1.1.86). Catalysed by ketol-acid reductoisomerase: ilvC.
9) (R)-2,3-Dihydroxy-3-methylpentanoate => (S)-3-Methyl-2-oxopentanoic acid. Reaction R05070. No gene is listed for this step.
10) (S)-3-Methyl-2-oxopentanoic acid => L-Isoleucine. L-Isoleucine + 2-Oxoglutarate <=> (S)-3-Methyl-2-oxopentanoic acid + L-Glutamate (R02199, EC 2.6.1.42). Catalysed by branched-chain amino acid aminotransferase: BMS_0610, dat, ilvE.

Further reactions:
* L-Threonine => 2-Oxobutanoate. L-Threonine <=> 2-Oxobutanoate + Ammonia (R00996, EC 4.3.1.19). Catalysed by threonine dehydratase: tdcB (BMS_0961).
* 3-Methyl-2-oxobutanoic acid => L-Valine. L-Valine + H2O + NAD+ <=> 3-Methyl-2-oxobutanoic acid + Ammonia + NADH + H+ (R01434, EC 1.4.1.9). Catalysed by leucine dehydrogenase: ldh (BMS_3181).
* (S)-3-Methyl-2-oxopentanoic acid => L-Isoleucine. L-Isoleucine + NAD+ + H2O <=> (S)-3-Methyl-2-oxopentanoic acid + Ammonia + NADH + H+ (R02196, EC 1.4.1.9). Catalysed by leucine dehydrogenase: ldh.
* L-Leucine <=> 4-Methyl-2-oxopentanoate. L-Leucine + H2O + NAD+ <=> 4-Methyl-2-oxopentanoate + Ammonia + NADH + H+ (R01088, EC 1.4.1.9). Catalysed by leucine dehydrogenase: ldh.
* L-Leucine <=> 4-Methyl-2-oxopentanoate. L-Leucine + 2-Oxoglutarate <=> 4-Methyl-2-oxopentanoate + L-Glutamate (R01090, EC 2.6.1.42). Catalysed by branched-chain amino acid aminotransferase: BMS_0610, dat, ilvE.
